Organism: Methylobacterium terricola. Proteins placed by automatic annotation (unreviewed entries).

Sub-pathway: 3,4-dihydroxybenzoate from 3-dehydroquinate
Step 2 of 2: 3-dehydroshikimate dehydratase (EC 4.2.1.118). Genes: FF100_21495 (A0A5C4LDF5)
  3-dehydroshikimate = 3,4-dihydroxybenzoate + H2O [RHEA:24848]

Pathway: 3,4-dihydroxybenzoate biosynthesis (aromatic compound metabolism) in Methylobacterium terricola.
